One subsystem of EMBL GEMs Buchnera aphidicola str Ua Uroleucon ambrosiae, a genome-scale metabolic model of Buchnera aphidicola str Ua Uroleucon ambrosiae: 9 reactions and 2 genes.
The model file names no subsystems; reactions are grouped by the subsystem or pathway that their identifiers have in BiGG, VMH, KEGG or MetaCyc, so a group may be only a fragment of its pathway.

1. Adenosylhomocysteinase, EC 3.3.1.1
   S-Adenosyl-L-homocysteine + H2O <-> Adenosine + L-Homocysteine  (cytosol)

2. Methionine synthase, EC 2.1.1.13
   5-Methyltetrahydrofolate + L-Homocysteine -> H+ + L-Methionine + 5,6,7,8-Tetrahydrofolate  (cytosol)
   Genes: WP_014499768.1

3. Methionine adenosyltransferase, EC 2.5.1.6
   ATP + H2O + L-Methionine -> S-Adenosyl-L-methionine + Phosphate + Diphosphate  (cytosol)

4. Cytosine 5 methyltransferase, EC 2.1.1.37
   S-Adenosyl-L-methionine + Cytosine <-> S-Adenosyl-L-homocysteine + H+ + 5-Methylcytosine  (cytosol)

5. S-adenosylhomocysteine nucleosidase, EC 3.2.2.9
   S-Adenosyl-L-homocysteine + H2O -> Adenine + S-Ribosyl-L-homocysteine  (cytosol)
   Genes: WP_014499920.1

6. S-ribosylhomocysteine cleavage enzyme, EC 4.4.1.21
   S-Ribosyl-L-homocysteine -> 4,5-dihydroxy-2,3-pentanedione + L-Homocysteine  (cytosol)

7. 4,5-dihydroxy-2,3-pentanedione cyclization (spontaneous)
   4,5-dihydroxy-2,3-pentanedione -> (2R,4S)-2-methyl-2,4-dihydroxydihydrofuran-3-one  (cytosol)
   Genes: none (spontaneous)

8. (2R,4S)-2-methyl-2,3,3,4-tetrahydroxytetrahydrofuran synthesis (spontaneous)
   H2O + (2R,4S)-2-methyl-2,4-dihydroxydihydrofuran-3-one -> (2R,4S)-2-methyl-2,3,3,4-tetrahydroxytetrahydrofuran  (cytosol)
   Genes: none (spontaneous)

9. METS, EC 2.1.1.13
   5-Methyltetrahydrofolate + L-Homocysteine -> L-Methionine + 5,6,7,8-Tetrahydrofolate  (cytosol)
   Genes: WP_014499768.1

Genes: WP_014499920.1, WP_014499768.1

Subsystem: Methionine Metabolism